Thiamine diphosphate biosynthesis in Lacrimispora xylanisolvens

Class: Cofactor biosynthesis. Proteins placed by automatic annotation (unreviewed entries).

Sub-pathway: 4-methyl-5-(2-phosphoethyl)-thiazole from 5-(2-hydroxyethyl)-4-methylthiazole
Step 1 of 1: hydroxyethylthiazole kinase (EC 2.7.1.50). Genes: thiM (BXY41_112212, A0A2S6HNG5)
  5-(2-hydroxyethyl)-4-methylthiazole + ATP = 4-methyl-5-(2-phosphooxyethyl)-thiazole + ADP + H(+) [RHEA:24212]

Sub-pathway: thiamine phosphate from 4-amino-2-methyl-5-diphosphomethylpyrimidine and 4-methyl-5-(2-phosphoethyl)-thiazole
Step 1 of 1: thiamine phosphate synthase (EC 2.5.1.3). Genes: thiE (BXY41_112211, A0A2S6HNF9)
  4-methyl-5-(2-phosphooxyethyl)-thiazole + 4-amino-2-methyl-5-(diphosphooxymethyl)pyrimidine + H(+) = thiamine phosphate + diphosphate [RHEA:22328]
  2-[(2R,5Z)-2-carboxy-4-methylthiazol-5(2H)-ylidene]ethyl phosphate + 4-amino-2-methyl-5-(diphosphooxymethyl)pyrimidine + 2 H(+) = thiamine phosphate + CO2 + diphosphate [RHEA:47844]
  2-(2-carboxy-4-methylthiazol-5-yl)ethyl phosphate + 4-amino-2-methyl-5-(diphosphooxymethyl)pyrimidine + 2 H(+) = thiamine phosphate + CO2 + diphosphate [RHEA:47848]

Not placed at a step:
Member: tRNA uracil 4-sulfurtransferase (EC 2.8.1.4). Genes: thiI (BXY41_104412, A0A2S6HUT9)
  [ThiI sulfur-carrier protein]-S-sulfanyl-L-cysteine + a uridine in tRNA + 2 reduced [2Fe-2S]-[ferredoxin] + ATP + H(+) = [ThiI sulfur-carrier protein]-L-cysteine + a 4-thiouridine in tRNA + 2 oxidized [2Fe-2S]-[ferredoxin] + AMP + diphosphate [RHEA:24176]
  [ThiS sulfur-carrier protein]-C-terminal Gly-Gly-AMP + S-sulfanyl-L-cysteinyl-[cysteine desulfurase] + AH2 = [ThiS sulfur-carrier protein]-C-terminal-Gly-aminoethanethioate + L-cysteinyl-[cysteine desulfurase] + A + AMP + 2 H(+) [RHEA:43340]
Member: phosphomethylpyrimidine synthase (EC 4.1.99.17). Genes: thiC (BXY41_113103, A0A2S6HMR3)
  5-amino-1-(5-phospho-beta-D-ribosyl)imidazole + S-adenosyl-L-methionine = 4-amino-2-methyl-5-(phosphooxymethyl)pyrimidine + CO + 5'-deoxyadenosine + formate + L-methionine + 3 H(+) [RHEA:24840]
